MapMan bin: Phytohormone action > jasmonic acid > biosynthesis > acyl-CoA thioesterase (ACH)
Species: Triticum turgidum
Database: MapMan bin assignment (PLAZA 5.0)
Identifier: 11.7.1.9
Parent bin: Phytohormone action > jasmonic acid > biosynthesis

Genes assigned to this bin (2):
- TRITD2Av1G241220
- TRITD2Bv1G202360
